Organism: Streptomyces violaceusniger. Proteins placed by automatic annotation (unreviewed entries).

Sub-pathway: FMN from riboflavin (ATP route)
Step 1 of 1: riboflavin kinase (EC 2.7.1.26); FAD synthase (EC 2.7.7.2). Genes: SVIO_076960 (A0A4D4LG41)
  riboflavin + ATP = FMN + ADP + H(+) [RHEA:14357]
  FMN + ATP + H(+) = FAD + diphosphate [RHEA:17237]

Pathway: FMN biosynthesis (cofactor biosynthesis) in Streptomyces violaceusniger.
